Organism: Mus musculus
Source: Rat Genome Database disease ontology annotations
Evidence codes: ISO sequence orthology

Genes annotated directly (3):
- Nfkb2 (nuclear factor of kappa light polypeptide gene enhancer in B cells 2, p49/p100): ISO from ClinVar
- Tnfrsf13b (tumor necrosis factor receptor superfamily, member 13b): ISO from ClinVar PMID:1600708
- Icos (inducible T cell co-stimulator): ISO from OMIM; ISO from ClinVar PMID:11343122

Disease: common variable immunodeficiency 1
A common variable immunodeficiency that has material basis in homozygous mutation in the ICOS gene on chromosome 2q33.
Identifier: DOID:0081144
Synonyms: ANTIBODY DEFICIENCY DUE TO ICOS DEFECT; CVID1
Parent terms: is a autosomal recessive disease; is a common variable immunodeficiency
